Cell cycle organisation > germline development > embryogenesis > E3 ubiquitin protein ligase (RHF)
Miscanthus sinensis, MapMan bin assignment (PLAZA 5.0)

Identifier: 13.7.4.4
Parent bin: Cell cycle organisation > germline development > embryogenesis

Genes assigned to this bin (6):
Misin03G001600 Misin03G009500 Misin02G040700 Misin09G159900 Misin10G135500 Misin01G055900
